One subsystem of Path2Models BMID000000141580, a genome-scale metabolic model of Debaryomyces hansenii (strain ATCC 36239 / CBS 767 / JCM 1990 / NBRC 0083 / IGC 2968): 2 reactions and 3 genes.
The model assigns no subsystems; reactions are grouped by the KEGG pathway of their KEGG reaction, so a group may be only a fragment of its pathway. Arrows are two-way because the pipeline did not curate directions.

- H(+) + 2 pyruvate <-> CO(2) + 2-acetyllactate in the intracellular. pyruvate:pyruvate acetaldehydetransferase (decarboxylating) (EC 2.2.1.6, 4.1.3.18), encoded by ILV6 [DEHA2E21604g] or ILV2 [DEHA2G02134g]. KEGG R00006, R00226.
- NADH(2-) + CO(2) + 2-oxobutanoate <-> D-erythro-3-methylmalate(2-) + NAD(+) in the intracellular. (2R,3S)-3-methylmalate:NAD+ oxidoreductase (EC 1.1.1.85, 1.1.1.n5), encoded by LEU2 [DEHA2G10978g]. KEGG R00994.

Genes: LEU2, ILV6, ILV2

Subsystem: C5-Branched dibasic acid metabolism